Glycolysis in Alkaliphilus serpentinus

Class: Carbohydrate degradation. Proteins placed by automatic annotation (unreviewed entries).

Sub-pathway: D-glyceraldehyde 3-phosphate and glycerone phosphate from D-glucose
Step 2 of 4: glucose-6-phosphate isomerase (EC 5.3.1.9). Genes: pgi (F8153_14610, A0A833HM74)
  alpha-D-glucose 6-phosphate = beta-D-fructose 6-phosphate [RHEA:11816]
Step 3 of 4: 6-phosphofructokinase (EC 2.7.1.11). Genes: pfkA (F8153_01635, A0A833M9A0)
  beta-D-fructose 6-phosphate + ATP = beta-D-fructose 1,6-bisphosphate + ADP + H(+) [RHEA:16109]

Sub-pathway: D-glyceraldehyde 3-phosphate from glycerone phosphate
Step 1 of 1: triose-phosphate isomerase (EC 5.3.1.1). Genes: tpiA (F8153_07705, A0A833HPU5)
  D-glyceraldehyde 3-phosphate = dihydroxyacetone phosphate [RHEA:18585]

Sub-pathway: pyruvate from D-glyceraldehyde 3-phosphate
Step 2 of 5: phosphoglycerate kinase (EC 2.7.2.3). Genes: pgk (F8153_07710, A0A833HP02)
  (2R)-3-phosphoglycerate + ATP = (2R)-3-phospho-glyceroyl phosphate + ADP [RHEA:14801]
Step 3 of 5: phosphoglycerate mutase (2,3-diphosphoglycerate-dependent) (EC 5.4.2.11); phosphoglycerate mutase (2,3-diphosphoglycerate-independent) (EC 5.4.2.12). Genes: gpmI (F8153_07700, A0A833HP08)
  (2R)-2-phosphoglycerate = (2R)-3-phosphoglycerate [RHEA:15901]
Step 4 of 5: phosphopyruvate hydratase (EC 4.2.1.11). Genes: eno (F8153_07695, A0A833M9K9)
  (2R)-2-phosphoglycerate = phosphoenolpyruvate + H2O [RHEA:10164]
Step 5 of 5: pyruvate kinase (EC 2.7.1.40). Genes: pyk (F8153_01630, A0A833HR79)
  pyruvate + ATP = phosphoenolpyruvate + ADP + H(+) [RHEA:18157]
